# One carbon pool by folate - Clostridium botulinum B1 Okra
KEGG pathway cbb00670
Organism: Clostridium botulinum B1 Okra (Prokaryotes > Bacteria > Clostridia > Clostridium)
Derived from the reference map by orthology, which does not show that the pathway is active here.
Class: Metabolism > Metabolism of cofactors and vitamins

[C1-unit interconversion, prokaryotes (module M00140, complete in this genome)]
Step 1: Tetrahydrofolate <=> 5,10-Methylenetetrahydrofolate. 5,10-Methylenetetrahydrofolate + Glycine + H2O <=> Tetrahydrofolate + L-Serine (R00945, EC 2.1.2.1). Catalysed by glycine hydroxymethyltransferase: glyA (CLD_1970).
Step 2: 5,10-Methylenetetrahydrofolate <=> 5,10-Methenyltetrahydrofolate. 5,10-Methylenetetrahydrofolate + NADP+ <=> 5,10-Methenyltetrahydrofolate + NADPH (R01220, EC 1.5.1.5). Catalysed by methylenetetrahydrofolate dehydrogenase (NADP+) / methenyltetrahydrofolate cyclohydrolase: folD (CLD_3397).
Step 3: 5,10-Methenyltetrahydrofolate <=> 10-Formyltetrahydrofolate. 5,10-Methenyltetrahydrofolate + H2O <=> 10-Formyltetrahydrofolate + H+ (R01655, EC 3.5.4.9). Catalysed by methylenetetrahydrofolate dehydrogenase (NADP+) / methenyltetrahydrofolate cyclohydrolase: folD; methenyltetrahydrofolate cyclohydrolase: CLD_3398.
Step 4: 10-Formyltetrahydrofolate <=> Tetrahydrofolate. Tetrahydrofolate + Formate + ATP <=> ADP + Orthophosphate + 10-Formyltetrahydrofolate (R00943, EC 6.3.4.3). Catalysed by formate--tetrahydrofolate ligase: fhs (CLD_0967).

[Further reactions]
* L-Methionine => S-Adenosyl-L-methionine. Orthophosphate + Diphosphate + S-Adenosyl-L-methionine <=> ATP + L-Methionine + H2O (R00177, EC 2.5.1.6). Catalysed by S-adenosylmethionine synthetase: metK (CLD_0612).
* 5-Methyltetrahydrofolate <=> Tetrahydrofolate. 5-Methyltetrahydrofolate + L-Homocysteine <=> Tetrahydrofolate + L-Methionine (R00946, EC 2.1.1.13). Catalysed by 5-methyltetrahydrofolate--homocysteine methyltransferase: CLD_2933.
* Tetrahydrofolate <=> 5,10-Methylenetetrahydrofolate. [Protein]-S8-aminomethyldihydrolipoyllysine + Tetrahydrofolate <=> Dihydrolipoylprotein + 5,10-Methylenetetrahydrofolate + Ammonia (R04125, EC 2.1.2.10). Catalysed by glycine cleavage system T protein (aminomethyltransferase): gcvT (CLD_0070).
* 5,10-Methylenetetrahydrofolate <=> Dihydrofolate. dUMP + 5,10-Methylenetetrahydrofolate <=> Dihydrofolate + dTMP (R02101, EC 2.1.1.45). Catalysed by thymidylate synthase: thyA (CLD_3796).
* 5,10-Methylenetetrahydrofolate <=> Tetrahydrofolate. 5,10-Methylenetetrahydrofolate + dUMP + NADPH + H+ <=> Tetrahydrofolate + dTMP + NADP+ (R06613, EC 2.1.1.148). Catalysed by thymidylate synthase (FAD): thyX (CLD_1002).
* 5,10-Methylenetetrahydrofolate => 5-Methyltetrahydrofolate. 5-Methyltetrahydrofolate + NAD+ <=> 5,10-Methylenetetrahydrofolate + NADH + H+ (R07168, EC 1.5.1.54). Catalysed by methylenetetrahydrofolate reductase (NADH): metF (CLD_2935).
* 5,10-Methenyltetrahydrofolate => Folinic acid. Folinic acid <=> 5,10-Methenyltetrahydrofolate + H2O (R02300, EC 2.1.2.10). Catalysed by glycine cleavage system T protein (aminomethyltransferase): gcvT.
* Folinic acid => 5,10-Methenyltetrahydrofolate. ATP + Folinic acid + H+ <=> ADP + Orthophosphate + 5,10-Methenyltetrahydrofolate (R02301, EC 6.3.3.2). Catalysed by 5-formyltetrahydrofolate cyclo-ligase: CLD_1958.
* 5,10-Methenyltetrahydrofolate => Tetrahydrofolate. 5'-Phosphoribosylglycinamide + 5,10-Methenyltetrahydrofolate + H2O <=> 5'-Phosphoribosyl-N-formylglycinamide + Tetrahydrofolate (R04326, EC 2.1.2.2). Catalysed by phosphoribosylglycinamide formyltransferase 1: purN (CLD_1666).
* 10-Formyltetrahydrofolate <=> Tetrahydrofolate. 10-Formyltetrahydrofolate + 5'-Phosphoribosylglycinamide <=> Tetrahydrofolate + 5'-Phosphoribosyl-N-formylglycinamide (R04325, EC 2.1.2.2). Catalysed by phosphoribosylglycinamide formyltransferase 1: purN.
* 10-Formyltetrahydrofolate <=> Tetrahydrofolate. 10-Formyltetrahydrofolate + 1-(5'-Phosphoribosyl)-5-amino-4-imidazolecarboxamide <=> Tetrahydrofolate + 1-(5'-Phosphoribosyl)-5-formamido-4-imidazolecarboxamide (R04560, EC 2.1.2.3). Catalysed by phosphoribosylaminoimidazolecarboxamide formyltransferase / IMP cyclohydrolase: purH (CLD_1667).

[Other genes on the map]
* gcvPA (CLD_0068): glycine cleavage system P protein, subunit 1 [K00282; EC 1.4.4.2]
* gcvPB (CLD_0067): glycine cleavage system P protein, subunit 2 [K00283; EC 1.4.4.2]
* CLD_0066: glycine cleavage system, dihydrolipoamide dehydrogenase [K00382; EC 1.8.1.4]
* acoL (CLD_2921): TPP-dependent acetoin dehydrogenase complex, E3 component, dihydrolipoyl dehydrogenase [K00382; EC 1.8.1.4]
* gcvH (CLD_0069): glycine cleavage system H protein [K02437]

[Modules complete in this genome]
* C1-unit interconversion, prokaryotes (M00140)
* Glycine cleavage system (M00621)
